# Sulfur relay system - Thermococcus cleftensis
KEGG pathway thm04122
Organism: Thermococcus cleftensis (Prokaryotes > Archaea > Methanobacteriota > Thermococcus)
Projected from a reference pathway through KEGG orthologs, so not all of it need apply to this organism.
Class: Genetic Information Processing > Folding, sorting and degradation

Ubiquitin and ubiquitin-like proteins (Ubls) are signalling messengers that control many cellular functions, such as cell proliferation, apoptosis, and DNA repair. It is suggested that Ub-protein modification evolved from prokaryotic sulfurtransfer systems. Molybdenum cofactor (Moco) and thiamin are sulfur-containing cofactors whose biosynthesis includes a key sulfur transfer step that uses unique sulfur carrier proteins, MoaD and ThiS. Ubiquitin, MoaD, and ThiS are all structurally related proteins whose C-termini are activated through adenylation by homologous E1-like enzymes. s2T biosynthesis may share similar chemistry with Moco and thiamin synthesis. In Saccharomyces cerevisiae, Urm1 and Uba4 function as part of a ubl protein conjugation system, though they have sequence homology to bacterial sulfur-transfer enzymes and the ability to function in sulfur transfer.

Interactions and regulation (reference wiring, genes placed by orthology)
Key: -> activation, -| inhibition, => induced expression, =| repressed expression, --- binding, -+- dissociation, ..> indirect effect, -/- lost interaction, ... state change.
CL1_1099 [moaD]/CL1_1901 [moaD] --- CL1_1100 [moeB]
CL1_1099 [moaD]/CL1_1901 [moaD] -> CL1_1102 [MOCS2B]

Genes
CL1_1102: molybdopterin converting factor subunit 2 [K03635; EC 2.8.1.12]
CL1_1317: molybdenum cofactor biosynthesis protein A2 [K03639; EC 4.1.99.22]
CL1_1099: molybdopterin converting factor, subunit 1 [K03636]
CL1_1901: molybdopterin converting factor, subunit 1 [K03636]
CL1_1100: hypothetical protein [K21029; EC 2.7.7.80]
CL1_1982: putative molybdenum cofactor biosynthesis protein MoaC [K03637; EC 4.6.1.17]
CL1_2011: molybdenum cofactor biosynthesis protein MoeB [K03638; EC 2.7.7.75]
CL1_1661: thiamine biosynthesis protein [K03151; EC 2.8.1.4]
CL1_1663: hypothetical protein [K03151; EC 2.8.1.4]
CL1_0449: putative sulfur carrier protein ThiS [K03154]
